Fatty acid biosynthesis in Actinomadura pelletieri DSM 43383

Class: Lipid metabolism. Proteins placed by automatic annotation (unreviewed entries).

Member: beta-ketoacyl-[acyl-carrier-protein] synthase III (EC 2.3.1.180). Genes: fabH (BZB76_5842, A0A495QAW2)
  malonyl-[ACP] + acetyl-CoA + H(+) = 3-oxobutanoyl-[ACP] + CO2 + CoA [RHEA:12080]
Member: beta-ketoacyl-[acyl-carrier-protein] synthase III (EC 2.3.1.180); branched-chain beta-ketoacyl-[acyl-carrier-protein] synthase (EC 2.3.1.300). Genes: fabH (BZB76_1142, A0A495R017)
  malonyl-[ACP] + acetyl-CoA + H(+) = 3-oxobutanoyl-[ACP] + CO2 + CoA [RHEA:12080]
  2-methylpropanoyl-CoA + malonyl-[ACP] + H(+) = 4-methyl-3-oxopentanoyl-[ACP] + CO2 + CoA [RHEA:42268]
  3-methylbutanoyl-CoA + malonyl-[ACP] + H(+) = 5-methyl-3-oxohexanoyl-[ACP] + CO2 + CoA [RHEA:42272]
  (2S)-2-methylbutanoyl-CoA + malonyl-[ACP] + H(+) = (4S)-4-methyl-3-oxohexanoyl-[ACP] + CO2 + CoA [RHEA:42276]
Member: 3-oxoacyl-[acyl-carrier-protein] reductase (EC 1.1.1.100). Genes: BZB76_4054 (A0A495QLC6)
  a (3R)-hydroxyacyl-[ACP] + NADP(+) = a 3-oxoacyl-[ACP] + NADPH + H(+) [RHEA:17397]
Member: beta-ketoacyl-[acyl-carrier-protein] synthase I (EC 2.3.1.41); beta-ketoacyl-[acyl-carrier-protein] synthase II (EC 2.3.1.179). Genes: BZB76_5840 (A0A495QAM4)
  a fatty acyl-[ACP] + malonyl-[ACP] + H(+) = a 3-oxoacyl-[ACP] + holo-[ACP] + CO2 [RHEA:22836]
  (9Z)-hexadecenoyl-[ACP] + malonyl-[ACP] + H(+) = 3-oxo-(11Z)-octadecenoyl-[ACP] + holo-[ACP] + CO2 [RHEA:55040]
Other members. Genes: acpP (BZB76_5841, A0A495QB56)
